Organism: Pseudochrobactrum algeriensis, genome GCF_018436245.1 (Alphaproteobacteria); 1 of 6 orthologous groups of one pathway present.

- ZliS, Type X secretion system component, combines lysozyme-like N-acetylmuramidase GH108 and peptidoglycan hydrolase domains (COG3926): KHQ09_RS01505 (WP_213600177.1, 250 aa), KHQ09_RS02380 (WP_213596056.1, 247 aa), KHQ09_RS07420 (WP_238481773.1, 250 aa)
Not found in this genome: ChiW (COG6077), ChiX (COG6078), ChiY (COG6079), ChiZ (COG6080), LydA (COG6081)

Pathway or system: Type X secretion system.
